A KEGG organism pathway
Organism: Ceratosolen solmsi marchali (fig wasp) (Eukaryotes > Animals > Insects > Hymenoptera)
Genes are placed on KEGG's reference pathway by orthology. The organism may not use every step.

Reactions
- Ammonia => L-Glutamine. ATP + L-Glutamate + Ammonia <=> ADP + Orthophosphate + L-Glutamine (R00253, EC 6.3.1.2). Catalysed by glutamine synthetase: Gs2 (105368187), 105368188.
- L-Glutamine => Carbamoyl phosphate. 2 ATP + L-Glutamine + HCO3- + H2O <=> 2 ADP + Orthophosphate + L-Glutamate + Carbamoyl phosphate (R00575, EC 6.3.5.5). Catalysed by carbamoyl-phosphate synthase / aspartate carbamoyltransferase / dihydroorotase: rudimentary (105361904).
- N-Acetylornithine => L-Ornithine. N-Acetylornithine + H2O <=> Acetate + L-Ornithine (R00669, EC 3.5.1.14). Catalysed by aminoacylase: 105359781.
- L-Arginine => L-Ornithine + Urea. L-Arginine + H2O <=> L-Ornithine + Urea (R00551, EC 3.5.3.1). Catalysed by arginase: arg (105363204).
- L-Glutamate <=> Ammonia. L-Glutamate + NAD+ + H2O <=> 2-Oxoglutarate + Ammonia + NADH + H+ (R00243, EC 1.4.1.3). Catalysed by glutamate dehydrogenase (NAD(P)+): Gdh (105365711).
- L-Glutamate <=> Ammonia. L-Glutamate + NADP+ + H2O <=> 2-Oxoglutarate + Ammonia + NADPH + H+ (R00248, EC 1.4.1.3). Catalysed by glutamate dehydrogenase (NAD(P)+): Gdh.
- L-Arginine <=> L-Citrulline. 2 L-Arginine + 4 Oxygen + 3 NADPH + 3 H+ <=> 2 Nitric oxide + 2 L-Citrulline + 3 NADP+ + 4 H2O (R00557, EC 1.14.13.39). Catalysed by nitric-oxide synthase, brain: Nos (105360744).
- L-Glutamine => Ammonia. L-Glutamine + H2O <=> L-Glutamate + Ammonia (R00256, EC 3.5.1.2, 6.3.5.5). Catalysed by glutaminase: GLS (105360775); carbamoyl-phosphate synthase / aspartate carbamoyltransferase / dihydroorotase: rudimentary.
- 2-Oxoglutarate => L-Glutamate. L-Alanine + 2-Oxoglutarate <=> Pyruvate + L-Glutamate (R00258, EC 2.6.1.2). Catalysed by alanine transaminase: 105363302.
- 2-Oxoglutarate => L-Glutamate. L-Aspartate + 2-Oxoglutarate <=> Oxaloacetate + L-Glutamate (R00355, EC 2.6.1.1). Catalysed by aspartate aminotransferase, cytoplasmic: Got1 (105361848); aspartate aminotransferase, mitochondrial: Got2 (105367496).

Name of this pathway: Arginine biosynthesis - Ceratosolen solmsi marchali (fig wasp)
KEGG pathway csol00220
Class: Metabolism > Amino acid metabolism
